A KEGG organism pathway
Organism: Pseudanabaena sp. ABRG5-3 (Prokaryotes > Bacteria > Cyanobacteriota > Pseudanabaena)
Genes are placed on KEGG's reference pathway by orthology. The organism may not use every step.

Reaction sequence 1
(1) alpha-D-Glucose => alpha-D-Glucose 6-phosphate. ATP + alpha-D-Glucose <=> ADP + alpha-D-Glucose 6-phosphate (R01786, EC 2.7.1.2). Catalysed by glucokinase: glk (ABRG53_1407). Alternatively: Polyphosphate + alpha-D-Glucose <=> Polyphosphate + alpha-D-Glucose 6-phosphate (R02189, EC 2.7.1.63). Catalysed by polyphosphate glucokinase: ppgK (ABRG53_1366).
(2) alpha-D-Glucose 6-phosphate <=> D-Fructose 6-phosphate (R13199, EC 5.3.1.9). Catalysed by glucose-6-phosphate isomerase: ABRG53_2960.
(3) D-Fructose 6-phosphate => D-Fructose 1,6-bisphosphate. ATP + D-Fructose 6-phosphate <=> ADP + D-Fructose 1,6-bisphosphate (R00756, EC 2.7.1.11). Catalysed by ATP-dependent phosphofructokinase / diphosphate-dependent phosphofructokinase: pfkA (ABRG53_1615), pfkA (ABRG53_4007).
(4) D-Fructose 1,6-bisphosphate <=> Glycerone phosphate + D-Glyceraldehyde 3-phosphate (R01068, EC 4.1.2.13). Catalysed by fructose-bisphosphate aldolase, class II: fbaA (ABRG53_2742).
(5) Glycerone phosphate <=> D-Glyceraldehyde 3-phosphate. D-Glyceraldehyde 3-phosphate <=> Glycerone phosphate (R01015, EC 5.3.1.1). Catalysed by triosephosphate isomerase (TIM): tpiA (ABRG53_0163).
(6) D-Glyceraldehyde 3-phosphate <=> 3-Phospho-D-glyceroyl phosphate. D-Glyceraldehyde 3-phosphate + Orthophosphate + NAD+ <=> 3-Phospho-D-glyceroyl phosphate + NADH + H+ (R01061, EC 1.2.1.12, 1.2.1.59). Catalysed by glyceraldehyde 3-phosphate dehydrogenase (phosphorylating): gap1 (ABRG53_3935); glyceraldehyde-3-phosphate dehydrogenase (NAD(P)+) (phosphorylating): gap2 (ABRG53_3610). Alternatively: D-Glyceraldehyde 3-phosphate + Orthophosphate + NADP+ <=> 3-Phospho-D-glyceroyl phosphate + NADPH + H+ (R01063, EC 1.2.1.59). Catalysed by glyceraldehyde-3-phosphate dehydrogenase (NAD(P)+) (phosphorylating): gap2.
(7) 3-Phospho-D-glyceroyl phosphate <=> 3-Phospho-D-glycerate. ATP + 3-Phospho-D-glycerate <=> ADP + 3-Phospho-D-glyceroyl phosphate (R01512, EC 2.7.2.3). Catalysed by phosphoglycerate kinase: pgk (ABRG53_1149).
(8) 3-Phospho-D-glycerate <=> 2-Phospho-D-glycerate. 2-Phospho-D-glycerate <=> 3-Phospho-D-glycerate (R01518, EC 5.4.2.12). Catalysed by 2,3-bisphosphoglycerate-independent phosphoglycerate mutase: ABRG53_1394.
(9) 2-Phospho-D-glycerate <=> Phosphoenolpyruvate. 2-Phospho-D-glycerate <=> Phosphoenolpyruvate + H2O (R00658, EC 4.2.1.11). Catalysed by enolase 1/2/3: eno (ABRG53_0831).
(10) Phosphoenolpyruvate => Pyruvate. ATP + Pyruvate <=> ADP + Phosphoenolpyruvate (R00200, EC 2.7.1.40). Catalysed by pyruvate kinase: pykF (ABRG53_1658), pykF (ABRG53_3012).

Reaction sequence 2
(1) Pyruvate + Thiamin diphosphate => 2-(alpha-Hydroxyethyl)thiamine diphosphate. Pyruvate + Thiamin diphosphate <=> 2-(alpha-Hydroxyethyl)thiamine diphosphate + CO2 (R00014, EC 1.2.4.1). Catalysed by pyruvate dehydrogenase E1 component subunit alpha: pdhA (ABRG53_2776); pyruvate dehydrogenase E1 component subunit beta: pdhB (ABRG53_3073).
(2) 2-(alpha-Hydroxyethyl)thiamine diphosphate + Enzyme N6-(lipoyl)lysine <=> [Dihydrolipoyllysine-residue acetyltransferase] S-acetyldihydrolipoyllysine + Thiamin diphosphate (R03270, EC 1.2.4.1). Catalysed by pyruvate dehydrogenase E1 component subunit alpha: pdhA; pyruvate dehydrogenase E1 component subunit beta: pdhB.
(3) [Dihydrolipoyllysine-residue acetyltransferase] S-acetyldihydrolipoyllysine <=> Acetyl-CoA + Enzyme N6-(dihydrolipoyl)lysine. Acetyl-CoA + Enzyme N6-(dihydrolipoyl)lysine <=> CoA + [Dihydrolipoyllysine-residue acetyltransferase] S-acetyldihydrolipoyllysine (R02569, EC 2.3.1.12). Catalysed by pyruvate dehydrogenase E2 component (dihydrolipoyllysine-residue acetyltransferase): pdhC (ABRG53_3528).
- Alternative to steps 1-3: Pyruvate => Acetyl-CoA. Pyruvate + CoA + NAD+ <=> Acetyl-CoA + CO2 + NADH + H+ (R00209, EC 1.2.1.104). Catalysed by pyruvate dehydrogenase E1 component subunit alpha: pdhA; pyruvate dehydrogenase E1 component subunit beta: pdhB; dihydrolipoyl dehydrogenase: ABRG53_2687; pyruvate dehydrogenase E2 component (dihydrolipoyllysine-residue acetyltransferase): pdhC.
(4) Enzyme N6-(dihydrolipoyl)lysine <=> Enzyme N6-(lipoyl)lysine. Enzyme N6-(dihydrolipoyl)lysine + NAD+ <=> Enzyme N6-(lipoyl)lysine + NADH + H+ (R07618, EC 1.8.1.4). Catalysed by dihydrolipoyl dehydrogenase: ABRG53_2687.

Further reactions
- D-Fructose 1,6-bisphosphate => D-Fructose 6-phosphate. D-Fructose 1,6-bisphosphate + H2O <=> D-Fructose 6-phosphate + Orthophosphate (R00762, EC 3.1.3.11). Catalysed by fructose-1,6-bisphosphatase I: fbp (ABRG53_0881); fructose-1,6-bisphosphatase II / sedoheptulose-1,7-bisphosphatase: glpX (ABRG53_1983).
- beta-D-Glucose => beta-D-Glucose 6-phosphate. ATP + beta-D-Glucose <=> ADP + beta-D-Glucose 6-phosphate (R01600, EC 2.7.1.2). Catalysed by glucokinase: glk.
- beta-D-Glucose => beta-D-Glucose 6-phosphate. Polyphosphate + beta-D-Glucose <=> Polyphosphate + beta-D-Glucose 6-phosphate (R02187, EC 2.7.1.63). Catalysed by polyphosphate glucokinase: ppgK.
- alpha-D-Glucose 6-phosphate <=> beta-D-Glucose 6-phosphate (R02739, EC 5.3.1.9). Catalysed by glucose-6-phosphate isomerase: ABRG53_2960.
- alpha-D-Glucose 6-phosphate <=> beta-D-Fructose 6-phosphate (R02740, EC 5.3.1.9). Catalysed by glucose-6-phosphate isomerase: ABRG53_2960.
- D-Fructose 6-phosphate <=> D-Fructose 1,6-bisphosphate. Diphosphate + D-Fructose 6-phosphate <=> Orthophosphate + D-Fructose 1,6-bisphosphate (R00764, EC 2.7.1.90). Catalysed by ATP-dependent phosphofructokinase / diphosphate-dependent phosphofructokinase: pfkA.
- Pyruvate <=> Phosphoenolpyruvate. ATP + Pyruvate + H2O <=> AMP + Phosphoenolpyruvate + Orthophosphate (R00199, EC 2.7.9.2). Catalysed by pyruvate, water dikinase: ppsA (ABRG53_2237).
- Acetate => Acetyl-CoA. ATP + Acetate + CoA <=> AMP + Diphosphate + Acetyl-CoA (R00235, EC 6.2.1.1). Catalysed by acetyl-CoA synthetase: acsA (ABRG53_2554).
- Acetaldehyde <=> Acetate. Acetaldehyde + NAD+ + H2O <=> Acetate + NADH + H+ (R00710, EC 1.2.1.3). Catalysed by aldehyde dehydrogenase (NAD+): ABRG53_4268.
- Ethanol <=> Acetaldehyde. Ethanol + NAD+ <=> Acetaldehyde + NADH + H+ (R00754, EC 1.1.1.1). Catalysed by S-(hydroxymethyl)glutathione dehydrogenase / alcohol dehydrogenase: ABRG53_0033; acetaldehyde dehydrogenase / alcohol dehydrogenase: ABRG53_3971.
- D-Glucose 1-phosphate <=> alpha-D-Glucose 6-phosphate (R00959, EC 5.4.2.2). Catalysed by phosphoglucomutase: pgm (ABRG53_1006).

The pathway described above: Glycolysis / Gluconeogenesis - Pseudanabaena sp. ABRG5-3
KEGG pathway pser00010
Class: Metabolism > Carbohydrate metabolism

Modules complete in this genome
- Glycolysis, core module involving three-carbon compounds (M00002)
- Glycolysis (Embden-Meyerhof pathway), glucose => pyruvate (M00001)
- Pyruvate oxidation, pyruvate => acetyl-CoA (M00307)
